A KEGG organism pathway
Organism: Nostoc punctiforme (Prokaryotes > Bacteria > Cyanobacteriota > Nostoc)
The steps and any description are KEGG's general ones. This genome's genes are matched to them by orthology.

Reactions:
2,5-Dichloro-carboxymethylenebut-2-en-4-olide => 2,5-Dichloro-4-oxohex-2-enedioate. 2,5-Dichloro-carboxymethylenebut-2-en-4-olide + H2O <=> 2,5-Dichloro-4-oxohex-2-enedioate (R06835, EC 3.1.1.45). Catalysed by carboxymethylenebutenolidase: Npun_F1319, Npun_R4685, Npun_F0855, Npun_F1215.
Chloroacetic acid => Glycolate. Chloroacetic acid + H2O <=> Glycolate + Hydrochloric acid (R05287, EC 3.8.1.2). Catalysed by 2-haloacid dehalogenase: Npun_F5304.
cis-2-Chloro-4-carboxymethylenebut-2-en-1,4-olide => 2-Chloromaleylacetate. cis-2-Chloro-4-carboxymethylenebut-2-en-1,4-olide + H2O <=> 2-Chloromaleylacetate (R05511, EC 3.1.1.45). Catalysed by carboxymethylenebutenolidase: Npun_F1319, Npun_R4685, Npun_F0855, Npun_F1215.
trans-4-Carboxymethylenebut-2-en-4-olide => 2-Maleylacetate. trans-4-Carboxymethylenebut-2-en-4-olide + H2O <=> 2-Maleylacetate (R06838, EC 3.1.1.45). Catalysed by carboxymethylenebutenolidase: Npun_F1319, Npun_R4685, Npun_F0855, Npun_F1215.
cis-4-Carboxymethylenebut-2-en-4-olide => 2-Maleylacetate. cis-4-Carboxymethylenebut-2-en-4-olide + H2O <=> 2-Maleylacetate (R03893, EC 3.1.1.45). Catalysed by carboxymethylenebutenolidase: Npun_F1319, Npun_R4685, Npun_F0855, Npun_F1215.
Protoanemonin => cis-Acetylacrylate. Protoanemonin + H2O <=> cis-Acetylacrylate (R05510, EC 3.1.1.45). Catalysed by carboxymethylenebutenolidase: Npun_F1319, Npun_R4685, Npun_F0855, Npun_F1215.
2,3,5-Trichlorodienelactone => 2,3,5-Trichloromaleylacetate. 2,3,5-Trichlorodienelactone + H2O <=> 2,3,5-Trichloromaleylacetate (R09136, EC 3.1.1.45). Catalysed by carboxymethylenebutenolidase: Npun_F1319, Npun_R4685, Npun_F0855, Npun_F1215.

Name of this pathway: Chlorocyclohexane and chlorobenzene degradation - Nostoc punctiforme
KEGG pathway npu00361
Class: Metabolism > Xenobiotics biodegradation and metabolism
